Arginine and proline metabolism in Bacillus badius SGD V 25
Subsystem of EMBL GEMs Bacillus badius SGD V 25, a genome-scale metabolic model of Bacillus badius SGD V 25. It holds 28 reactions and 30 genes.
The model file names no subsystems; reactions are grouped by the subsystem or pathway that their identifiers have in BiGG, VMH, KEGG or MetaCyc, so a group may be only a fragment of its pathway.

reaction | equation | compartment | EC | gene rule | PMID
Acetylornithine transaminase | N2-Acetyl-L-ornithine + 2-Oxoglutarate ⇌ N-Acetyl-L-glutamate 5-semialdehyde + L-Glutamate | cytosol | 2.6.1.11 | B1A98_RS16160 [WP_063383817_1] | -
N-acetyl-g-glutamyl-phosphate reductase | N-Acetyl-L-glutamate 5-semialdehyde + NADP+ + Phosphate ⇌ N-Acetyl-L-glutamyl 5-phosphate + H+ + NADPH | cytosol | 1.2.1.38 | argC [WP_063383820_1] | -
N-acetylglutamate synthase | Acetyl-CoA + L-Glutamate → N-Acetyl-L-glutamate + CoA + H+ | cytosol | 2.3.1.1 | argJ [WP_063383819_1] | -
Acetylglutamate kinase | N-Acetyl-L-glutamate + ATP → N-Acetyl-L-glutamyl 5-phosphate + ADP | cytosol | 2.7.2.8 | argB [WP_063383818_1] | -
Glutamate 5-kinase | ATP + L-Glutamate → ADP + L-Glutamate 5-phosphate | cytosol | 2.7.2.11 | proB [WP_063385149_1] | -
Glutamate-5-semialdehyde dehydrogenase | L-Glutamate 5-phosphate + H+ + NADPH → L-Glutamate 5-semialdehyde + NADP+ + Phosphate | cytosol | 1.2.1.41 | B1A98_RS09780 [WP_063385007_1] | -
L-glutamate 5-semialdehyde dehydratase (spontaneous) | L-Glutamate 5-semialdehyde → 1-Pyrroline-5-carboxylate + H+ + H2O | cytosol | - | none (spontaneous) | -
Pyrroline-5-carboxylate reductase | 1-Pyrroline-5-carboxylate + 2 H+ + NADPH → NADP+ + L-Proline | cytosol | 1.5.1.2 | comER [WP_063385523_1] or proC [WP_063385612_1] | -
Proline dehydrogenase | FAD + L-Proline → 1-Pyrroline-5-carboxylate + FADH2 + H+ | cytosol | 1.5.99.8 | B1A98_RS13990 [WP_041101660_1] | -
Adenosylmethionine decarboxylase | S-Adenosyl-L-methionine + H+ → S-Adenosylmethioninamine + CO2 | cytosol | 4.1.1.50 | speD [WP_041097721_1] or speD [WP_063384186_1] | -
Spermidine synthase | S-Adenosylmethioninamine + Putrescine → 5-Methylthioadenosine + H+ + Spermidine | cytosol | 2.5.1.16 | speE [WP_041095460_1] or speE [WP_063384599_1] | -
Methylthioadenosine nucleosidase | 5-Methylthioadenosine + H2O → 5-Methylthio-D-ribose + Adenine | cytosol | 3.2.2.9 | mtnN [WP_041097383_1] | -
5-methylthioribose kinase | 5-Methylthio-D-ribose + ATP → ADP + H+ + 5-Methylthio-5-deoxy-D-ribose 1-phosphate | cytosol | 2.7.1.100 | mtnK [WP_063384013_1] | -
5-methylthioribose-1-phosphate isomerase | 5-Methylthio-5-deoxy-D-ribose 1-phosphate ⇌ 5-Methylthio-5-deoxy-D-ribulose 1-phosphate | cytosol | 5.3.1.23 | mtnA [WP_063384012_1] | -
5-Methylthio-5-deoxy-D-ribulose 1-phosphate dehydratase | 5-Methylthio-5-deoxy-D-ribulose 1-phosphate → H2O + 2,3-diketo-5-methylthio-1-phosphopentane | cytosol | 4.2.1.109 | B1A98_RS17895 [WP_041114210_1] | -
Argininosuccinate synthase | L-Aspartate + ATP + L-Citrulline → AMP + N(omega)-(L-Arginino)succinate + H+ + Diphosphate | cytosol | 6.3.4.5 | B1A98_RS13710 [WP_041097777_1] | -
Argininosuccinate lyase | N(omega)-(L-Arginino)succinate ⇌ L-Arginine + Fumarate | cytosol | 4.3.2.1 | argH [WP_063383728_1] | -
Arginine decarboxylase | L-Arginine + H+ → Agmatine + CO2 | cytosol | 4.1.1.19 | B1A98_RS01215 [WP_063383435_1] or B1A98_RS07210 [WP_082821716_1] | -
Agmatinase | Agmatine + H2O → Putrescine + Urea | cytosol | 3.5.3.11 | speB [WP_063384485_1] | -
Putrescine Transaminase | 2-Oxoglutarate + Putrescine → 4-Aminobutanal + L-Glutamate | cytosol | 2.6.1.82 | B1A98_RS11170 [WP_063385981_1] | -
Aminobutyraldehyde dehydrogenase | 4-Aminobutanal + H2O + NAD+ → 4-Aminobutanoate + 2 H+ + NADH | cytosol | 1.2.1.3 | B1A98_RS02850 [WP_041100990_1] or B1A98_RS11965 [WP_063386073_1] | -
4-aminobutyrate transaminase | 4-Aminobutanoate + 2-Oxoglutarate → L-Glutamate + Succinic semialdehyde | cytosol | 2.6.1.19 | WP_063385255.1 | -
Succinate-semialdehyde dehydrogenase (NAD) | H2O + NAD+ + Succinic semialdehyde → 2 H+ + NADH + Succinate | cytosol | 1.2.1.24 | B1A98_RS15985 [WP_041094449_1] | -
Succinate-semialdehyde dehydrogenase (NADP) | H2O + NADP+ + Succinic semialdehyde → 2 H+ + NADPH + Succinate | cytosol | 1.2.1.79 | B1A98_RS15985 [WP_041094449_1] or B1A98_RS11965 [WP_063386073_1] | -
Carbamoyl-phosphate synthase (glutamine-hydrolysing) | 2 ATP + L-Glutamine + H2O + Bicarbonate → 2 ADP + Carbamoyl phosphate + L-Glutamate + 2 H+ + Phosphate | cytosol | 6.3.5.5 | B1A98_RS01595 [WP_063383475_1] and carB [WP_063383476_1] | -
Ornithine cyclodeaminase | Ornithine → Ammonium + L-Proline | cytosol | 4.3.1.12 | sbnB [WP_041098713_1] or B1A98_RS15290 [WP_063386163_1] | -
Ornithine Decarboxylase | H+ + Ornithine → CO2 + Putrescine | cytosol | 4.1.1.17 | B1A98_RS07210 [WP_082821716_1] | -
Ornithine transaminase | 2-Oxoglutarate + Ornithine → L-Glutamate + L-Glutamate 5-semialdehyde | cytosol | 2.6.1.13 | B1A98_RS16680 [WP_063385329_1] or B1A98_RS11170 [WP_063385981_1] | -